Valine, leucine and isoleucine degradation - Treponema vincentii
KEGG pathway trz00280
Organism: Treponema vincentii (Prokaryotes > Bacteria > Spirochaetota > Treponema)
The steps and any description are KEGG's general ones. This genome's genes are matched to them by orthology.
Class: Metabolism > Amino acid metabolism

Reactions:
(S)-2-Methylbutanoyl-CoA => 2-Methylbut-2-enoyl-CoA. (S)-2-Methylbutanoyl-CoA + Acceptor <=> 2-Methylbut-2-enoyl-CoA + Reduced acceptor (R03172, EC 1.3.8.1). Catalysed by butyryl-CoA dehydrogenase: GWP43_05245, GWP43_10885.
Acetyl-CoA <=> Acetoacetyl-CoA. 2 Acetyl-CoA <=> CoA + Acetoacetyl-CoA (R00238, EC 2.3.1.9). Catalysed by acetyl-CoA C-acetyltransferase: GWP43_05380.
2-Methylpropanoyl-CoA => 2-Methylprop-2-enoyl-CoA. 2-Methylpropanoyl-CoA + Acceptor <=> 2-Methylprop-2-enoyl-CoA + Reduced acceptor (R02661, EC 1.3.8.1). Catalysed by butyryl-CoA dehydrogenase: GWP43_05245, GWP43_10885.
(S)-Methylmalonate semialdehyde => Methylmalonate. (S)-Methylmalonate semialdehyde + NAD+ + H2O <=> Methylmalonate + NADH + H+ (R03869, EC 1.2.1.3). Catalysed by aldehyde dehydrogenase (NAD+): GWP43_10890.
